# Protein translocation > chloroplast > thylakoid membrane Tat translocation system

Organism: Trochodendron aralioides
Source: MapMan bin assignment (PLAZA 5.0)

Protein translocation > chloroplast > thylakoid membrane Tat translocation system > component cpTatC (2):
TAR374G0638, TAR622G1294

Protein translocation > chloroplast > thylakoid membrane Tat translocation system > component Tha4 (3):
- TAR365G1136
- TAR633G0732
- TAR362G1272

Protein translocation > chloroplast > thylakoid membrane Tat translocation system > component HCF106 (1):
TAR636G3226

Identifier: 23.1.6
Parent bin: Protein translocation > chloroplast
Child terms with annotated genes: Protein translocation > chloroplast > thylakoid membrane Tat translocation system > component cpTatC (2); Protein translocation > chloroplast > thylakoid membrane Tat translocation system > component Tha4 (3); Protein translocation > chloroplast > thylakoid membrane Tat translocation system > component HCF106 (1)
